# Phosphotransferase system (PTS) - Nocardiopsis alba
KEGG pathway nal02060
Organism: Nocardiopsis alba (Prokaryotes > Bacteria > Actinomycetota > Nocardiopsis)
Derived from the reference map by orthology, which does not show that the pathway is active here.
Only part of this genome's gene assignments is listed here.
Class: Environmental Information Processing > Membrane transport

Interactions and regulation (reference wiring, genes placed by orthology)
  ptsP activates ptsH by phosphorylation.
  ptsH activates B005_0909 [crr] and B005_0911 [nagE] by phosphorylation.
  B005_0909 [crr] is linked to D-Glucose 6-phosphate (relation type not given).
  B005_0911 [nagE] is linked to N-Acetyl-D-glucosamine 6-phosphate (relation type not given).
  B005_0909 [crr] is linked to Maltose 6'-phosphate/D-Glucose 6-phosphate (relation type not given).
  B005_0909 [crr] is linked to Arbutin 6-phosphate/Salicin 6-phosphate/6-Phospho-beta-D-glucosyl-(1,4)-D-glucose (relation type not given).
  B005_0909 [crr] is linked to N-Acetylmuramic acid 6-phosphate (relation type not given).
  B005_0909 [crr] is linked to alpha,alpha'-Trehalose 6-phosphate (relation type not given).
  D-Glucose is linked to B005_0909 [crr] (relation type not given).
  N-Acetyl-D-glucosamine is linked to B005_0911 [nagE] (relation type not given).
  Maltose/D-Glucose is linked to B005_0909 [crr] (relation type not given).
  Arbutin/Salicin/Cellobiose is linked to B005_0909 [crr] (relation type not given).
  alpha,alpha-Trehalose is linked to B005_0909 [crr] (relation type not given).
  N-Acetylmuramate is linked to B005_0909 [crr] (relation type not given).

Genes
  B005_0909: PTS system, glucose-specific IIA component [K02777; EC 2.7.1.-]
  ptsH (B005_1391): phosphocarrier protein HPr [K02784]
  B005_0911: N-acetylglucosamine PTS system EIICBA or EIICB component [K02804; EC 2.7.1.193]
  ptsP (B005_1389): phosphoenolpyruvate-protein phosphotransferase (PTS system enzyme I) [K08483; EC 2.7.3.9]
